Organism: Atribacter laminatus RT761, genome GCF_015775515.1 (Other_Bacteria); 5 of 11 orthologous groups of one pathway present.

- ThiD, Hydroxymethylpyrimidine/phosphomethylpyrimidine kinase (COG0351; EC 2.7.1.49;EC 2.7.4.7): RT761_RS07450 (WP_218110798.1, 276 aa)
- ThiE, Thiamine monophosphate synthase (COG0352; EC 2.5.1.3): RT761_RS07440 (WP_218110796.1, 213 aa)
- ThiH, 2-iminoacetate synthase ThiH (COG1060; EC 4.1.99.19): RT761_RS08955 (WP_218111082.1, 477 aa)
- ThiL, Thiamine monophosphate kinase (COG0611; EC 2.7.4.16): RT761_RS07445 (WP_218110797.1, 336 aa)
- ThiM, Hydroxyethylthiazole kinase (COG2145; EC 2.7.1.50): RT761_RS07435 (WP_218110795.1, 269 aa)
Not found in this genome: ThiC (COG0422), ThiS (COG2104), ThiI (COG0301), ThiG (COG2022), ThiN (COG1564), ThiR (COG1992)

Pathway or system: Thiamine biosynthesis.
